Gluconeogenesis in Climacteris rufus

Class: Carbohydrate biosynthesis. Proteins placed by automatic annotation (unreviewed entries).

Member: phosphoenolpyruvate carboxykinase (GTP) (EC 4.1.1.32). Genes: Pck1 (CLIRUF_R10595, A0A7K6QD84)
  oxaloacetate + GTP = phosphoenolpyruvate + GDP + CO2 [RHEA:10388]
  L-seryl-[protein] + GTP = O-phospho-L-seryl-[protein] + GDP + H(+) [RHEA:64020]
Member: fructose-bisphosphatase (EC 3.1.3.11). Genes: Fbp2 (CLIRUF_R05415, A0A7K6QAB6), Fbp1 (CLIRUF_R05414, A0A7K6QAR6)
  beta-D-fructose 1,6-bisphosphate + H2O = beta-D-fructose 6-phosphate + phosphate [RHEA:11064]
Member: glucose-6-phosphatase (EC 3.1.3.9). Genes: G6pc2 (CLIRUF_R02035, A0A7K6QC76), G6pc (CLIRUF_R09729, A0A7K6QUX2)
  D-glucose 6-phosphate + H2O = D-glucose + phosphate [RHEA:16689]
Member: triose-phosphate isomerase (EC 5.3.1.1); methylglyoxal synthase (EC 4.2.3.3). Genes: Tpi1 (CLIRUF_R09833, A0A7K6Q9A8)
  D-glyceraldehyde 3-phosphate = dihydroxyacetone phosphate [RHEA:18585]
  dihydroxyacetone phosphate = methylglyoxal + phosphate [RHEA:17937]
